A KEGG organism pathway
Organism: Exiguobacterium sp. U13-1 (Prokaryotes > Bacteria > Bacilli > Exiguobacterium)
Genes are placed on KEGG's reference pathway by orthology. The organism may not use every step.

Reaction sequence 1:
(1) L-Valine <=> 3-Methyl-2-oxobutanoic acid. L-Valine + 2-Oxoglutarate <=> 3-Methyl-2-oxobutanoic acid + L-Glutamate (R01214, EC 2.6.1.42). Catalysed by branched-chain amino acid aminotransferase: ESP131_05015.
(2) 3-Methyl-2-oxobutanoic acid => 2-Dehydropantoate. 5,10-Methylenetetrahydrofolate + 3-Methyl-2-oxobutanoic acid + H2O <=> Tetrahydrofolate + 2-Dehydropantoate (R01226, EC 2.1.2.11). Catalysed by 3-methyl-2-oxobutanoate hydroxymethyltransferase: ESP131_12225.
(3) 2-Dehydropantoate <=> (R)-Pantoate. (R)-Pantoate + NADP+ <=> 2-Dehydropantoate + NADPH + H+ (R02472, EC 1.1.1.169). Catalysed by 2-dehydropantoate 2-reductase: ESP131_08775, ESP131_13180, ESP131_01905.
(4) New starting compound: L-Aspartate => beta-Alanine. L-Aspartate <=> beta-Alanine + CO2 (R00489, EC 4.1.1.11). Catalysed by aspartate 1-decarboxylase: ESP131_12215.
(5) (R)-Pantoate + beta-Alanine => Pantothenate. ATP + (R)-Pantoate + beta-Alanine <=> AMP + Diphosphate + Pantothenate (R02473, EC 6.3.2.1). Catalysed by pantoate--beta-alanine ligase: ESP131_12220.

Reaction sequence 2:
(1) Pantothenate => D-4'-Phosphopantothenate. ATP + Pantothenate <=> ADP + D-4'-Phosphopantothenate (R03018, EC 2.7.1.33). Catalysed by type III pantothenate kinase: ESP131_02590.
(2) D-4'-Phosphopantothenate => (R)-4'-Phosphopantothenoyl-L-cysteine. CTP + D-4'-Phosphopantothenate + L-Cysteine <=> CMP + Diphosphate + (R)-4'-Phosphopantothenoyl-L-cysteine (R04231, EC 6.3.2.5). Catalysed by phosphopantothenoylcysteine decarboxylase / phosphopantothenate---cysteine ligase: ESP131_12970.
(3) (R)-4'-Phosphopantothenoyl-L-cysteine => Pantetheine 4'-phosphate. (R)-4'-Phosphopantothenoyl-L-cysteine <=> Pantetheine 4'-phosphate + CO2 (R03269, EC 4.1.1.36). Catalysed by phosphopantothenoylcysteine decarboxylase / phosphopantothenate---cysteine ligase: ESP131_12970.
(4) Pantetheine 4'-phosphate <=> Dephospho-CoA. ATP + Pantetheine 4'-phosphate <=> Diphosphate + Dephospho-CoA (R03035, EC 2.7.7.3). Catalysed by pantetheine-phosphate adenylyltransferase: ESP131_13205.
(5) Dephospho-CoA => CoA. ATP + Dephospho-CoA <=> ADP + CoA (R00130, EC 2.7.1.24). Catalysed by dephospho-CoA kinase: ESP131_14305.

Further reactions:
- 3-Aminopropanal => beta-Alanine. 3-Aminopropanal + NAD+ + H2O <=> beta-Alanine + NADH + H+ (R00904, EC 1.2.1.3). Catalysed by aldehyde dehydrogenase (NAD+): ESP131_05530, ESP131_04475.
- CoA + Apo-[acyl-carrier protein] => Acyl-carrier protein + Adenosine 3',5'-bisphosphate. CoA + Apo-[acyl-carrier protein] <=> Adenosine 3',5'-bisphosphate + Acyl-carrier protein (R01625, EC 2.7.8.7). Catalysed by holo-[acyl-carrier protein] synthase: ESP131_01005.
- Pyruvate => (S)-2-Acetolactate. (S)-2-Acetolactate + CO2 <=> 2 Pyruvate (R00226, EC 2.2.1.6). Catalysed by acetolactate synthase I/II/III large subunit: ESP131_03785, ESP131_14610.
- Pantetheine => Pantetheine 4'-phosphate. ATP + Pantetheine <=> ADP + Pantetheine 4'-phosphate (R02971, EC 2.7.1.33). Catalysed by type III pantothenate kinase: ESP131_02590.
- N-((R)-Pantothenoyl)-L-cysteine => (R)-4'-Phosphopantothenoyl-L-cysteine. ATP + N-((R)-Pantothenoyl)-L-cysteine <=> ADP + (R)-4'-Phosphopantothenoyl-L-cysteine (R04391, EC 2.7.1.33). Catalysed by type III pantothenate kinase: ESP131_02590.

This pathway is Pantothenate and CoA biosynthesis - Exiguobacterium sp. U13-1.
KEGG pathway exu00770
Class: Metabolism > Metabolism of cofactors and vitamins

Modules complete in this genome:
- Pantothenate biosynthesis, valine/L-aspartate => pantothenate (M00119)
- Coenzyme A biosynthesis, pantothenate => CoA (M00120)
